# ABC transporters - Candidatus Vallotiella hemipterorum
KEGG pathway vtr02010
Organism: Candidatus Vallotiella hemipterorum (Prokaryotes > Bacteria > Betaproteobacteria > Vallotiella)
Genes are placed on KEGG's reference pathway by orthology. The organism may not use every step.
Class: Environmental Information Processing > Membrane transport

[Interactions and regulation (reference wiring, genes placed by orthology)]
- Lipopolysaccharide is linked to the complex of MYVALT_G_02960 [wzt] + MYVALT_G_02950 [wzm] (relation type not given).
- Lipoprotein is linked to the complex of lolD + lolC (relation type not given).
- Lipopolysaccharide is linked to the complex of lptB + lptG + lptF (relation type not given).

[Genes]
- MYVALT_G_02950: ABC transporter permease [K09690]
- MYVALT_G_02960: ABC transporter ATP-binding protein [K09691; EC 7.5.2.14]
- lolC (MYVALT_F_02450): Lipoprotein-releasing system transmembrane protein LolC [K09808]
- lolD (MYVALT_F_02460): Lipoprotein-releasing system ATP-binding proteinLolD [K09810; EC 7.6.2.-]
- lptF (MYVALT_F_01280): LPS export ABC transporter permease LptF [K07091]
- lptG (MYVALT_F_01270): LPS export ABC transporter permease LptG [K11720]
- lptB (MYVALT_G_01150): Lipopolysaccharide export system ATP-binding protein LptB [K06861; EC 7.5.2.5]
- msbA (MYVALT_F_01440): Lipid A export ATP-binding/permease protein MsbA [K11085; EC 7.5.2.6]
- MYVALT_E_00370: ABC transporter ATP-binding protein/permease [K02471]
